# Protein homeostasis > ubiquitin-proteasome system > ubiquitin-fold protein conjugation > Cullin-based ubiquitylation complexes > CUL3-BTB E3 ubiquitin ligase complexes > BTB/POZ substrate adaptor activities > substate adaptor (LRB)

Organism: Oryza sativa ssp. japonica
Source: MapMan bin assignment (PLAZA 5.0)

Genes assigned to this bin (2):
- LOC4328938 (BTB/POZ domain-containing protein POB1)
- LOC4341137 (BTB/POZ domain-containing protein POB1)

Identifier: 19.2.2.8.2.2.2
Parent bin: Protein homeostasis > ubiquitin-proteasome system > ubiquitin-fold protein conjugation > Cullin-based ubiquitylation complexes > CUL3-BTB E3 ubiquitin ligase complexes > BTB/POZ substrate adaptor activities
